A KEGG organism pathway
Organism: Streptomyces solicamelliae (Prokaryotes > Bacteria > Actinomycetota > Streptomyces)
The steps and any description are KEGG's general ones. This genome's genes are matched to them by orthology.

[Reaction sequence 1]
1. Propanoyl-CoA => (S)-Methylmalonyl-CoA. ATP + Propanoyl-CoA + HCO3- <=> ADP + Orthophosphate + (S)-Methylmalonyl-CoA (R01859, EC 6.4.1.3). Catalysed by acetyl-CoA/propionyl-CoA/long-chain acyl-CoA carboxylase, biotin carboxylase, biotin carboxyl carrier protein: ABZO31_20855; propionyl-CoA/long-chain acyl-CoA carboxylase carboxyl transferase subunit: ABZO31_20900; acyl-CoA carboxylase epsilon subunit: ABZO31_11570, ABZO31_20895.
2. (S)-Methylmalonyl-CoA <=> (R)-Methylmalonyl-CoA. (R)-Methylmalonyl-CoA <=> (S)-Methylmalonyl-CoA (R02765, EC 5.1.99.1). Catalysed by methylmalonyl-CoA/ethylmalonyl-CoA epimerase: mce (ABZO31_23190).
3. (R)-Methylmalonyl-CoA <=> Succinyl-CoA (R00833, EC 5.4.99.2). Catalysed by methylmalonyl-CoA mutase: ABZO31_02315, scpA (ABZO31_02320); methylmalonyl-CoA mutase, N-terminal domain: ABZO31_20595.

[Further reactions]
Propanoyl-CoA <=> Propenoyl-CoA. Propanoyl-CoA + Oxygen <=> Propenoyl-CoA + Hydrogen peroxide (R12356, EC 1.3.3.6). Catalysed by acyl-CoA oxidase: ABZO31_28375.
Propenoyl-CoA <=> 3-Hydroxypropionyl-CoA. 3-Hydroxypropionyl-CoA <=> Propenoyl-CoA + H2O (R03045, EC 4.2.1.17). Catalysed by enoyl-CoA hydratase: ABZO31_23495; 3-hydroxyacyl-CoA dehydrogenase / enoyl-CoA hydratase / 3-hydroxybutyryl-CoA epimerase: ABZO31_27855.
3-Oxopropanoate => Acetyl-CoA. 3-Oxopropanoate + CoA + NAD+ <=> Acetyl-CoA + CO2 + NADH + H+ (R00705, EC 1.2.1.18, 1.2.1.27). Catalysed by malonate-semialdehyde dehydrogenase (acetylating) / methylmalonate-semialdehyde dehydrogenase: mmsA (ABZO31_11355).
3-Oxopropanoate => Acetyl-CoA. 3-Oxopropanoate + CoA + NADP+ <=> Acetyl-CoA + CO2 + NADPH + H+ (R00706, EC 1.2.1.18). Catalysed by malonate-semialdehyde dehydrogenase (acetylating) / methylmalonate-semialdehyde dehydrogenase: mmsA.
(Z)-But-2-ene-1,2,3-tricarboxylate <=> (2S,3R)-3-Hydroxybutane-1,2,3-tricarboxylate. (2S,3R)-3-Hydroxybutane-1,2,3-tricarboxylate <=> (Z)-But-2-ene-1,2,3-tricarboxylate + H2O (R04425, EC 4.2.1.99). Catalysed by aconitate hydratase A / 2-methylisocitrate dehydratase: acnA (ABZO31_25855).
Propanoyl-CoA <=> Propionyladenylate. Propionyladenylate + CoA <=> AMP + Propanoyl-CoA (R00926, EC 6.2.1.1). Catalysed by acetyl-CoA synthetase: acs (ABZO31_18170), ABZO31_26750.
Propionyladenylate <=> Propanoate. ATP + Propanoate <=> Diphosphate + Propionyladenylate (R01354, EC 6.2.1.1). Catalysed by acetyl-CoA synthetase: acs, ABZO31_26750.
Propanoate <=> Propanoyl-CoA. ATP + Propanoate + CoA <=> ADP + Orthophosphate + Propanoyl-CoA (R00920, EC 6.2.1.13). Catalysed by acetate---CoA ligase (ADP-forming): ABZO31_14105.
Propanoyl phosphate <=> Propanoyl-CoA. Propanoyl-CoA + Orthophosphate <=> Propanoyl phosphate + CoA (R00921, EC 2.3.1.8). Catalysed by phosphate acetyltransferase: pta (ABZO31_23315).
Thiamin diphosphate + 2-Oxobutanoate => 2-(alpha-Hydroxypropyl)thiamine diphosphate. 2-Oxobutanoate + Thiamin diphosphate <=> 2-(alpha-Hydroxypropyl)thiamine diphosphate + CO2 (R10996, EC 1.2.4.4). Catalysed by 2-oxoisovalerate dehydrogenase E1 component subunit alpha: pdhA (ABZO31_16960), pdhA (ABZO31_17045); 2-oxoisovalerate dehydrogenase E1 component subunit beta: ABZO31_16965, ABZO31_17050.
2-(alpha-Hydroxypropyl)thiamine diphosphate + Enzyme N6-(lipoyl)lysine <=> Enzyme N6-(S-propyldihydrolipoyl)lysine + Thiamin diphosphate (R10997, EC 1.2.4.4). Catalysed by 2-oxoisovalerate dehydrogenase E1 component subunit alpha: pdhA; 2-oxoisovalerate dehydrogenase E1 component subunit beta: ABZO31_16965, ABZO31_17050.
Enzyme N6-(S-propyldihydrolipoyl)lysine => Enzyme N6-(dihydrolipoyl)lysine + Propanoyl-CoA. Propanoyl-CoA + Enzyme N6-(dihydrolipoyl)lysine <=> CoA + Enzyme N6-(S-propyldihydrolipoyl)lysine (R10998, EC 2.3.1.168). Catalysed by 2-oxoisovalerate dehydrogenase E2 component (dihydrolipoyl transacylase): ABZO31_16970, ABZO31_17055.
Enzyme N6-(dihydrolipoyl)lysine => Enzyme N6-(lipoyl)lysine. Enzyme N6-(dihydrolipoyl)lysine + NAD+ <=> Enzyme N6-(lipoyl)lysine + NADH + H+ (R07618, EC 1.8.1.4). Catalysed by dihydrolipoyl dehydrogenase: lpdA (ABZO31_08665), lpdA (ABZO31_16330).
Propanoate <=> Propanoyl phosphate. ATP + Propanoate <=> ADP + Propanoyl phosphate (R01353, EC 2.7.2.1). Catalysed by acetate kinase: ABZO31_23310.
beta-Alanine <=> 3-Oxopropanoate. beta-Alanine + 2-Oxoglutarate <=> 3-Oxopropanoate + L-Glutamate (R00908, EC 2.6.1.19). Catalysed by 4-aminobutyrate aminotransferase: ABZO31_27100; 4-aminobutyrate aminotransferase / (S)-3-amino-2-methylpropionate transaminase / 5-aminovalerate transaminase: gabT (ABZO31_24555).
Acetyl-CoA => Malonyl-CoA. ATP + Acetyl-CoA + HCO3- <=> ADP + Orthophosphate + Malonyl-CoA (R00742, EC 6.4.1.2). Catalysed by acetyl-CoA/propionyl-CoA/long-chain acyl-CoA carboxylase, biotin carboxylase, biotin carboxyl carrier protein: ABZO31_20855.
(S)-Methylmalonate semialdehyde => Propanoyl-CoA. (S)-Methylmalonate semialdehyde + CoA + NAD+ <=> Propanoyl-CoA + CO2 + NADH + H+ (R00935, EC 1.2.1.27). Catalysed by malonate-semialdehyde dehydrogenase (acetylating) / methylmalonate-semialdehyde dehydrogenase: mmsA.
Succinate <=> Succinyl-CoA. ATP + Succinate + CoA <=> ADP + Orthophosphate + Succinyl-CoA (R00405, EC 6.2.1.5). Catalysed by succinyl-CoA synthetase alpha subunit: sucD (ABZO31_20300); succinyl-CoA synthetase beta subunit: sucC (ABZO31_20295).

[Compounds on the reference map, across all species]
Acetyl-CoA; Oxaloacetate; Succinate; Thiamin diphosphate; Malonyl-CoA; Succinyl-CoA; beta-Alanine; Propanoyl-CoA; 2-Oxobutanoate; Glycerone phosphate; Propanoate; (S)-Lactate; 3-Oxopropanoate; (S)-Lactaldehyde; Propanal; Acrylic acid; Methylglyoxal; Propane-1,2-diol; (S)-Methylmalonyl-CoA; Propynoate; Lactoyl-CoA; Propenoyl-CoA; 3-Hydroxypropanoate; (R)-Methylmalonyl-CoA; Methylmalonate; 2-Methylcitrate; beta-Alanyl-CoA; Propanoyl phosphate; (Z)-But-2-ene-1,2,3-tricarboxylate; (2S,3R)-3-Hydroxybutane-1,2,3-tricarboxylate; Hydroxyacetone; 3-Hydroxypropionyl-CoA; Propane-1-ol; Propionyladenylate; 2-Hydroxybutanoic acid; 3-Oxopropionyl-CoA; (S)-Methylmalonate semialdehyde; Enzyme N6-(lipoyl)lysine; Enzyme N6-(dihydrolipoyl)lysine; 2-(alpha-Hydroxypropyl)thiamine diphosphate; Enzyme N6-(S-propyldihydrolipoyl)lysine; 2-Methyl-trans-aconitate

The pathway described above: Propanoate metabolism - Streptomyces solicamelliae
KEGG pathway ssoc00640
Class: Metabolism > Carbohydrate metabolism

[Modules complete in this genome]
Propanoyl-CoA metabolism, propanoyl-CoA => succinyl-CoA (M00741)

[Related pathways]
Glycolysis / Gluconeogenesis; Citrate cycle (TCA cycle); Glycine, serine and threonine metabolism; Cysteine and methionine metabolism; Valine, leucine and isoleucine degradation; beta-Alanine metabolism; Pyruvate metabolism; C5-Branched dibasic acid metabolism; Pantothenate and CoA biosynthesis
